Trehalose biosynthesis in Flavisolibacter ginsenosidimutans

Class: Glycan biosynthesis. Proteins placed by automatic annotation (unreviewed entries).

Other members. Genes: treZ (FSB75_08505, A0A5B8UH25)
